MapMan bin: RNA biosynthesis > DNA-dependent RNA polymerase complexes > RNA polymerase II complex > subunit NRPB9
Species: Manihot esculenta
Database: MapMan bin assignment (MapMan store resource 540)
Identifier: 15.1.2.7
Parent bin: RNA biosynthesis > DNA-dependent RNA polymerase complexes > RNA polymerase II complex

Genes assigned to this bin (2):
- LOC110601850 (DNA-directed RNA polymerases II, IV and V subunit 9A)
- LOC110610255 (DNA-directed RNA polymerases II, IV and V subunit 9B)
